5-methoxycarbonylmethyl-2-thiouridine-tRNA biosynthesis in Vespula pensylvanica

Class: tRNA modification. Proteins placed by automatic annotation (unreviewed entries).

Member: tRNA carboxymethyluridine synthase (EC 2.3.1.311). Genes: H0235_013315 (A0A834KQ39)
  uridine(34) in tRNA + acetyl-CoA + S-adenosyl-L-methionine + H2O = 5-(carboxymethyl)uridine(34) in tRNA + 5'-deoxyadenosine + L-methionine + CoA + 2 H(+) [RHEA:61020]
Other members. Genes: H0235_014073 (A0A834KM13), H0235_013681 (A0A834KTN0), H0235_012068 (A0A834NQ48), H0235_007575 (A0A834P1R8), H0235_005828 (A0A834P5E2), H0235_005299 (A0A834P8P5), H0235_007108 (A0A834UB84), H0235_002762 (A0A834UEM4), H0235_003440 (A0A834UEP5)
